One subsystem of ecYeastGEM (ecModels, model), a genome-scale metabolic model of Saccharomyces cerevisiae S288C: 169 reactions and 21 genes (part 2 of 2).

reaction | equation | compartment | EC | gene rule | PMID
fatty-acid--CoA ligase (dodecanoate), ER membrane (reversible) (No1) | lauroyl-CoA [endoplasmic reticulum membrane] + AMP [endoplasmic reticulum membrane] + diphosphate [endoplasmic reticulum membrane] + 0.00079271 prot_P30624 [cytoplasm] -> coenzyme A [endoplasmic reticulum membrane] + ATP [endoplasmic reticulum membrane] + laurate [endoplasmic reticulum membrane] | several | - | FAA1 | -
fatty-acid--CoA ligase (tetradecanoate), ER membrane (arm) | coenzyme A + ATP + myristate -> pmet_r_2195 | endoplasmic reticulum membrane | - | FAA4 or FAA1 | -
fatty-acid--CoA ligase (tetradecanoate), ER membrane (No1) | pmet_r_2195 [endoplasmic reticulum membrane] + 0.0095785 prot_P47912 [cytoplasm] -> myristoyl-CoA [endoplasmic reticulum membrane] + AMP [endoplasmic reticulum membrane] + diphosphate [endoplasmic reticulum membrane] | several | - | FAA4 | -
fatty-acid--CoA ligase (tetradecanoate), ER membrane (reversible) (arm) | myristoyl-CoA + AMP + diphosphate -> pmet_r_2195_REV | endoplasmic reticulum membrane | - | FAA4 or FAA1 | -
fatty-acid--CoA ligase (tetradecanoate), ER membrane (reversible) (No1) | 0.00079271 prot_P47912 [cytoplasm] + pmet_r_2195_REV [endoplasmic reticulum membrane] -> coenzyme A [endoplasmic reticulum membrane] + ATP [endoplasmic reticulum membrane] + myristate [endoplasmic reticulum membrane] | several | - | FAA4 | -
fatty-acid--CoA ligase (tetradecanoate), ER membrane (reversible) (No2) | 0.00079271 prot_P30624 [cytoplasm] + pmet_r_2195_REV [endoplasmic reticulum membrane] -> coenzyme A [endoplasmic reticulum membrane] + ATP [endoplasmic reticulum membrane] + myristate [endoplasmic reticulum membrane] | several | - | FAA1 | -
fatty-acid--CoA ligase (tetradecanoate), ER membrane (No2) | 0.0095785 prot_P30624 [cytoplasm] + pmet_r_2195 [endoplasmic reticulum membrane] -> myristoyl-CoA [endoplasmic reticulum membrane] + AMP [endoplasmic reticulum membrane] + diphosphate [endoplasmic reticulum membrane] | several | - | FAA1 | -
fatty-acid--CoA ligase (hexadecanoate), ER membrane (arm) | coenzyme A + ATP + palmitate -> pmet_r_2196 | endoplasmic reticulum membrane | - | FAA4 or FAA1 | -
fatty-acid--CoA ligase (hexadecanoate), ER membrane (No1) | 0.0095785 prot_P47912 [cytoplasm] + pmet_r_2196 [endoplasmic reticulum membrane] -> palmitoyl-CoA [endoplasmic reticulum membrane] + AMP [endoplasmic reticulum membrane] + diphosphate [endoplasmic reticulum membrane] | several | - | FAA4 | -
fatty-acid--CoA ligase (hexadecanoate), ER membrane (reversible) (arm) | palmitoyl-CoA + AMP + diphosphate -> pmet_r_2196_REV | endoplasmic reticulum membrane | - | FAA4 or FAA1 | -
fatty-acid--CoA ligase (hexadecanoate), ER membrane (reversible) (No1) | 0.00079271 prot_P47912 [cytoplasm] + pmet_r_2196_REV [endoplasmic reticulum membrane] -> coenzyme A [endoplasmic reticulum membrane] + ATP [endoplasmic reticulum membrane] + palmitate [endoplasmic reticulum membrane] | several | - | FAA4 | -
fatty-acid--CoA ligase (hexadecanoate), ER membrane (reversible) (No2) | 0.00079271 prot_P30624 [cytoplasm] + pmet_r_2196_REV [endoplasmic reticulum membrane] -> coenzyme A [endoplasmic reticulum membrane] + ATP [endoplasmic reticulum membrane] + palmitate [endoplasmic reticulum membrane] | several | - | FAA1 | -
fatty-acid--CoA ligase (hexadecanoate), ER membrane (No2) | 0.0095785 prot_P30624 [cytoplasm] + pmet_r_2196 [endoplasmic reticulum membrane] -> palmitoyl-CoA [endoplasmic reticulum membrane] + AMP [endoplasmic reticulum membrane] + diphosphate [endoplasmic reticulum membrane] | several | - | FAA1 | -
fatty-acid--CoA ligase (hexadecenoate), ER membrane (arm) | coenzyme A + ATP + palmitoleate -> pmet_r_2197 | endoplasmic reticulum membrane | - | FAA4 or FAA1 | -
fatty-acid--CoA ligase (hexadecenoate), ER membrane (No1) | 0.0095785 prot_P47912 [cytoplasm] + pmet_r_2197 [endoplasmic reticulum membrane] -> palmitoleoyl-CoA(4-) [endoplasmic reticulum membrane] + AMP [endoplasmic reticulum membrane] + diphosphate [endoplasmic reticulum membrane] | several | - | FAA4 | -
fatty-acid--CoA ligase (hexadecenoate), ER membrane (reversible) (arm) | palmitoleoyl-CoA(4-) + AMP + diphosphate -> pmet_r_2197_REV | endoplasmic reticulum membrane | - | FAA4 or FAA1 | -
fatty-acid--CoA ligase (hexadecenoate), ER membrane (reversible) (No1) | 0.00079271 prot_P47912 [cytoplasm] + pmet_r_2197_REV [endoplasmic reticulum membrane] -> coenzyme A [endoplasmic reticulum membrane] + ATP [endoplasmic reticulum membrane] + palmitoleate [endoplasmic reticulum membrane] | several | - | FAA4 | -
fatty-acid--CoA ligase (hexadecenoate), ER membrane (reversible) (No2) | 0.00079271 prot_P30624 [cytoplasm] + pmet_r_2197_REV [endoplasmic reticulum membrane] -> coenzyme A [endoplasmic reticulum membrane] + ATP [endoplasmic reticulum membrane] + palmitoleate [endoplasmic reticulum membrane] | several | - | FAA1 | -
fatty-acid--CoA ligase (hexadecenoate), ER membrane (No2) | 0.0095785 prot_P30624 [cytoplasm] + pmet_r_2197 [endoplasmic reticulum membrane] -> palmitoleoyl-CoA(4-) [endoplasmic reticulum membrane] + AMP [endoplasmic reticulum membrane] + diphosphate [endoplasmic reticulum membrane] | several | - | FAA1 | -
fatty-acid--CoA ligase (octadecanoate), ER membrane (arm) | coenzyme A + ATP + stearate -> pmet_r_2198 | endoplasmic reticulum membrane | - | FAA4 or FAA1 | -
fatty-acid--CoA ligase (octadecanoate), ER membrane (No1) | 0.0095785 prot_P47912 [cytoplasm] + pmet_r_2198 [endoplasmic reticulum membrane] -> stearoyl-CoA [endoplasmic reticulum membrane] + AMP [endoplasmic reticulum membrane] + diphosphate [endoplasmic reticulum membrane] | several | - | FAA4 | -
fatty-acid--CoA ligase (octadecanoate), ER membrane (reversible) (arm) | stearoyl-CoA + AMP + diphosphate -> pmet_r_2198_REV | endoplasmic reticulum membrane | - | FAA4 or FAA1 | -
fatty-acid--CoA ligase (octadecanoate), ER membrane (reversible) (No1) | 0.00079271 prot_P47912 [cytoplasm] + pmet_r_2198_REV [endoplasmic reticulum membrane] -> coenzyme A [endoplasmic reticulum membrane] + ATP [endoplasmic reticulum membrane] + stearate [endoplasmic reticulum membrane] | several | - | FAA4 | -
fatty-acid--CoA ligase (octadecanoate), ER membrane (reversible) (No2) | 0.00079271 prot_P30624 [cytoplasm] + pmet_r_2198_REV [endoplasmic reticulum membrane] -> coenzyme A [endoplasmic reticulum membrane] + ATP [endoplasmic reticulum membrane] + stearate [endoplasmic reticulum membrane] | several | - | FAA1 | -
fatty-acid--CoA ligase (octadecanoate), ER membrane (No2) | 0.0095785 prot_P30624 [cytoplasm] + pmet_r_2198 [endoplasmic reticulum membrane] -> stearoyl-CoA [endoplasmic reticulum membrane] + AMP [endoplasmic reticulum membrane] + diphosphate [endoplasmic reticulum membrane] | several | - | FAA1 | -
fatty-acid--CoA ligase (octadecenoate), ER membrane (arm) | coenzyme A + ATP + oleate -> pmet_r_2199 | endoplasmic reticulum membrane | - | FAA4 or FAA1 | -
fatty-acid--CoA ligase (octadecenoate), ER membrane (No1) | 0.0095785 prot_P47912 [cytoplasm] + pmet_r_2199 [endoplasmic reticulum membrane] -> oleoyl-CoA [endoplasmic reticulum membrane] + AMP [endoplasmic reticulum membrane] + diphosphate [endoplasmic reticulum membrane] | several | - | FAA4 | -
fatty-acid--CoA ligase (octadecenoate), ER membrane (reversible) (arm) | oleoyl-CoA + AMP + diphosphate -> pmet_r_2199_REV | endoplasmic reticulum membrane | - | FAA4 or FAA1 | -
fatty-acid--CoA ligase (octadecenoate), ER membrane (reversible) (No1) | 0.00079271 prot_P47912 [cytoplasm] + pmet_r_2199_REV [endoplasmic reticulum membrane] -> coenzyme A [endoplasmic reticulum membrane] + ATP [endoplasmic reticulum membrane] + oleate [endoplasmic reticulum membrane] | several | - | FAA4 | -
fatty-acid--CoA ligase (octadecenoate), ER membrane (reversible) (No2) | 0.00079271 prot_P30624 [cytoplasm] + pmet_r_2199_REV [endoplasmic reticulum membrane] -> coenzyme A [endoplasmic reticulum membrane] + ATP [endoplasmic reticulum membrane] + oleate [endoplasmic reticulum membrane] | several | - | FAA1 | -
fatty-acid--CoA ligase (octadecenoate), ER membrane (No2) | 0.0095785 prot_P30624 [cytoplasm] + pmet_r_2199 [endoplasmic reticulum membrane] -> oleoyl-CoA [endoplasmic reticulum membrane] + AMP [endoplasmic reticulum membrane] + diphosphate [endoplasmic reticulum membrane] | several | - | FAA1 | -
fatty-acid--CoA ligase (dodecanoate), lipid particle (No1) | coenzyme A [lipid particle] + ATP [lipid particle] + laurate [lipid particle] + 0.0095785 prot_P30624 [cytoplasm] -> diphosphate [lipid particle] + AMP [lipid particle] + lauroyl-CoA [lipid particle] | several | - | FAA1 | -
fatty-acid--CoA ligase (dodecanoate), lipid particle (reversible) (No1) | diphosphate [lipid particle] + AMP [lipid particle] + lauroyl-CoA [lipid particle] + 0.00079271 prot_P30624 [cytoplasm] -> coenzyme A [lipid particle] + ATP [lipid particle] + laurate [lipid particle] | several | - | FAA1 | -
fatty-acid--CoA ligase (tetradecanoate), lipid particle (arm) | coenzyme A + ATP + myristate -> pmet_r_2201 | lipid particle | - | FAA4 or FAA1 | -
fatty-acid--CoA ligase (tetradecanoate), lipid particle (No1) | 0.0095785 prot_P47912 [cytoplasm] + pmet_r_2201 [lipid particle] -> diphosphate [lipid particle] + AMP [lipid particle] + myristoyl-CoA [lipid particle] | several | - | FAA4 | -
fatty-acid--CoA ligase (tetradecanoate), lipid particle (reversible) (arm) | diphosphate + AMP + myristoyl-CoA -> pmet_r_2201_REV | lipid particle | - | FAA4 or FAA1 | -
fatty-acid--CoA ligase (tetradecanoate), lipid particle (reversible) (No1) | 0.00079271 prot_P47912 [cytoplasm] + pmet_r_2201_REV [lipid particle] -> coenzyme A [lipid particle] + ATP [lipid particle] + myristate [lipid particle] | several | - | FAA4 | -
fatty-acid--CoA ligase (tetradecanoate), lipid particle (reversible) (No2) | 0.00079271 prot_P30624 [cytoplasm] + pmet_r_2201_REV [lipid particle] -> coenzyme A [lipid particle] + ATP [lipid particle] + myristate [lipid particle] | several | - | FAA1 | -
fatty-acid--CoA ligase (tetradecanoate), lipid particle (No2) | 0.0095785 prot_P30624 [cytoplasm] + pmet_r_2201 [lipid particle] -> diphosphate [lipid particle] + AMP [lipid particle] + myristoyl-CoA [lipid particle] | several | - | FAA1 | -
fatty-acid--CoA ligase (hexadecanoate), lipid particle (arm) | coenzyme A + ATP + palmitate -> pmet_r_2202 | lipid particle | - | FAA4 or FAA1 | -
fatty-acid--CoA ligase (hexadecanoate), lipid particle (No1) | 0.0095785 prot_P47912 [cytoplasm] + pmet_r_2202 [lipid particle] -> diphosphate [lipid particle] + AMP [lipid particle] + palmitoyl-CoA [lipid particle] | several | - | FAA4 | -
fatty-acid--CoA ligase (hexadecanoate), lipid particle (reversible) (arm) | diphosphate + AMP + palmitoyl-CoA -> pmet_r_2202_REV | lipid particle | - | FAA4 or FAA1 | -
fatty-acid--CoA ligase (hexadecanoate), lipid particle (reversible) (No1) | 0.00079271 prot_P47912 [cytoplasm] + pmet_r_2202_REV [lipid particle] -> coenzyme A [lipid particle] + ATP [lipid particle] + palmitate [lipid particle] | several | - | FAA4 | -
fatty-acid--CoA ligase (hexadecanoate), lipid particle (reversible) (No2) | 0.00079271 prot_P30624 [cytoplasm] + pmet_r_2202_REV [lipid particle] -> coenzyme A [lipid particle] + ATP [lipid particle] + palmitate [lipid particle] | several | - | FAA1 | -
fatty-acid--CoA ligase (hexadecanoate), lipid particle (No2) | 0.0095785 prot_P30624 [cytoplasm] + pmet_r_2202 [lipid particle] -> diphosphate [lipid particle] + AMP [lipid particle] + palmitoyl-CoA [lipid particle] | several | - | FAA1 | -
fatty-acid--CoA ligase (hexadecenoate), lipid particle (arm) | coenzyme A + ATP + palmitoleate -> pmet_r_2203 | lipid particle | - | FAA4 or FAA1 | -
fatty-acid--CoA ligase (hexadecenoate), lipid particle (No1) | 0.0095785 prot_P47912 [cytoplasm] + pmet_r_2203 [lipid particle] -> diphosphate [lipid particle] + AMP [lipid particle] + palmitoleoyl-CoA(4-) [lipid particle] | several | - | FAA4 | -
fatty-acid--CoA ligase (hexadecenoate), lipid particle (reversible) (arm) | diphosphate + AMP + palmitoleoyl-CoA(4-) -> pmet_r_2203_REV | lipid particle | - | FAA4 or FAA1 | -
fatty-acid--CoA ligase (hexadecenoate), lipid particle (reversible) (No1) | 0.00079271 prot_P47912 [cytoplasm] + pmet_r_2203_REV [lipid particle] -> coenzyme A [lipid particle] + ATP [lipid particle] + palmitoleate [lipid particle] | several | - | FAA4 | -
fatty-acid--CoA ligase (hexadecenoate), lipid particle (reversible) (No2) | 0.00079271 prot_P30624 [cytoplasm] + pmet_r_2203_REV [lipid particle] -> coenzyme A [lipid particle] + ATP [lipid particle] + palmitoleate [lipid particle] | several | - | FAA1 | -
fatty-acid--CoA ligase (hexadecenoate), lipid particle (No2) | 0.0095785 prot_P30624 [cytoplasm] + pmet_r_2203 [lipid particle] -> diphosphate [lipid particle] + AMP [lipid particle] + palmitoleoyl-CoA(4-) [lipid particle] | several | - | FAA1 | -
fatty-acid--CoA ligase (octadecanoate), lipid particle (arm) | coenzyme A + ATP + stearate -> pmet_r_2204 | lipid particle | - | FAA4 or FAA1 | -
fatty-acid--CoA ligase (octadecanoate), lipid particle (No1) | 0.0095785 prot_P47912 [cytoplasm] + pmet_r_2204 [lipid particle] -> diphosphate [lipid particle] + AMP [lipid particle] + stearoyl-CoA [lipid particle] | several | - | FAA4 | -
fatty-acid--CoA ligase (octadecanoate), lipid particle (reversible) (arm) | diphosphate + AMP + stearoyl-CoA -> pmet_r_2204_REV | lipid particle | - | FAA4 or FAA1 | -
fatty-acid--CoA ligase (octadecanoate), lipid particle (reversible) (No1) | 0.00079271 prot_P47912 [cytoplasm] + pmet_r_2204_REV [lipid particle] -> coenzyme A [lipid particle] + ATP [lipid particle] + stearate [lipid particle] | several | - | FAA4 | -
fatty-acid--CoA ligase (octadecanoate), lipid particle (reversible) (No2) | 0.00079271 prot_P30624 [cytoplasm] + pmet_r_2204_REV [lipid particle] -> coenzyme A [lipid particle] + ATP [lipid particle] + stearate [lipid particle] | several | - | FAA1 | -
fatty-acid--CoA ligase (octadecanoate), lipid particle (No2) | 0.0095785 prot_P30624 [cytoplasm] + pmet_r_2204 [lipid particle] -> diphosphate [lipid particle] + AMP [lipid particle] + stearoyl-CoA [lipid particle] | several | - | FAA1 | -
fatty-acid--CoA ligase (octadecenoate), lipid particle (arm) | coenzyme A + ATP + oleate -> pmet_r_2205 | lipid particle | - | FAA4 or FAA1 | -
fatty-acid--CoA ligase (octadecenoate), lipid particle (No1) | 0.0095785 prot_P47912 [cytoplasm] + pmet_r_2205 [lipid particle] -> diphosphate [lipid particle] + AMP [lipid particle] + oleoyl-CoA [lipid particle] | several | - | FAA4 | -
fatty-acid--CoA ligase (octadecenoate), lipid particle (reversible) (arm) | diphosphate + AMP + oleoyl-CoA -> pmet_r_2205_REV | lipid particle | - | FAA4 or FAA1 | -
fatty-acid--CoA ligase (octadecenoate), lipid particle (reversible) (No1) | 0.00079271 prot_P47912 [cytoplasm] + pmet_r_2205_REV [lipid particle] -> coenzyme A [lipid particle] + ATP [lipid particle] + oleate [lipid particle] | several | - | FAA4 | -
fatty-acid--CoA ligase (octadecenoate), lipid particle (reversible) (No2) | 0.00079271 prot_P30624 [cytoplasm] + pmet_r_2205_REV [lipid particle] -> coenzyme A [lipid particle] + ATP [lipid particle] + oleate [lipid particle] | several | - | FAA1 | -
fatty-acid--CoA ligase (octadecenoate), lipid particle (No2) | 0.0095785 prot_P30624 [cytoplasm] + pmet_r_2205 [lipid particle] -> diphosphate [lipid particle] + AMP [lipid particle] + oleoyl-CoA [lipid particle] | several | - | FAA1 | -
fatty-acid--CoA ligase (arachidate), cell envelope (No1) | ATP [cell envelope] + coenzyme A [cell envelope] + arachidate [cell envelope] + 0.0095785 prot_P39002 [cytoplasm] -> AMP [cell envelope] + diphosphate [cell envelope] + icosanoyl-CoA [cell envelope] | several | - | FAA3 | -
fatty-acid--CoA ligase (arachidate), cell envelope (reversible) (No1) | AMP [cell envelope] + diphosphate [cell envelope] + icosanoyl-CoA [cell envelope] + 0.00079271 prot_P39002 [cytoplasm] -> ATP [cell envelope] + coenzyme A [cell envelope] + arachidate [cell envelope] | several | - | FAA3 | -
fatty-acid--CoA ligase (behenate), cell envelope (No1) | ATP [cell envelope] + coenzyme A [cell envelope] + behenate [cell envelope] + 0.0095785 prot_P39002 [cytoplasm] -> AMP [cell envelope] + diphosphate [cell envelope] + docosanoyl-CoA [cell envelope] | several | - | FAA3 | -
fatty-acid--CoA ligase (behenate), cell envelope (reversible) (No1) | AMP [cell envelope] + diphosphate [cell envelope] + docosanoyl-CoA [cell envelope] + 0.00079271 prot_P39002 [cytoplasm] -> ATP [cell envelope] + coenzyme A [cell envelope] + behenate [cell envelope] | several | - | FAA3 | -
fatty-acid--CoA ligase (lignoceric acid), cell envelope (No1) | ATP [cell envelope] + coenzyme A [cell envelope] + lignoceric acid [cell envelope] + 0.0095785 prot_P39002 [cytoplasm] -> AMP [cell envelope] + diphosphate [cell envelope] + tetracosanoyl-CoA [cell envelope] | several | - | FAA3 | -
fatty-acid--CoA ligase (lignoceric acid), cell envelope (reversible) (No1) | AMP [cell envelope] + diphosphate [cell envelope] + tetracosanoyl-CoA [cell envelope] + 0.00079271 prot_P39002 [cytoplasm] -> ATP [cell envelope] + coenzyme A [cell envelope] + lignoceric acid [cell envelope] | several | - | FAA3 | -
fatty-acid--CoA ligase (cerotic acid), cell envelope (No1) | ATP [cell envelope] + coenzyme A [cell envelope] + cerotic acid [cell envelope] + 0.0095785 prot_P39002 [cytoplasm] -> AMP [cell envelope] + diphosphate [cell envelope] + hexacosanoyl-CoA [cell envelope] | several | - | FAA3 | -
fatty-acid--CoA ligase (cerotic acid), cell envelope (reversible) (No1) | AMP [cell envelope] + diphosphate [cell envelope] + hexacosanoyl-CoA [cell envelope] + 0.00079271 prot_P39002 [cytoplasm] -> ATP [cell envelope] + coenzyme A [cell envelope] + cerotic acid [cell envelope] | several | - | FAA3 | -
short-chain-fatty-acid-CoA ligase (propionate) (arm) | ATP + coenzyme A + propionate -> pmet_r_4679 | peroxisome | - | FAA1 or FAA2 or FAA3 or FAA4 | -
short-chain-fatty-acid-CoA ligase (propionate) (No1) | 0.0095785 prot_P30624 [cytoplasm] + pmet_r_4679 [peroxisome] -> AMP [peroxisome] + diphosphate [peroxisome] + propionyl-CoA [peroxisome] | several | - | FAA1 | -
short-chain-fatty-acid-CoA ligase (propionate) (reversible) (arm) | AMP + diphosphate + propionyl-CoA -> pmet_r_4679_REV | peroxisome | - | FAA1 or FAA2 or FAA3 or FAA4 | -
short-chain-fatty-acid-CoA ligase (propionate) (reversible) (No1) | 0.00079271 prot_P30624 [cytoplasm] + pmet_r_4679_REV [peroxisome] -> ATP [peroxisome] + coenzyme A [peroxisome] + propionate [peroxisome] | several | - | FAA1 | -
short-chain-fatty-acid-CoA ligase (propionate) (reversible) (No2) | 0.00079271 prot_P39518 [cytoplasm] + pmet_r_4679_REV [peroxisome] -> ATP [peroxisome] + coenzyme A [peroxisome] + propionate [peroxisome] | several | - | FAA2 | -
short-chain-fatty-acid-CoA ligase (propionate) (reversible) (No3) | 0.00079271 prot_P39002 [cytoplasm] + pmet_r_4679_REV [peroxisome] -> ATP [peroxisome] + coenzyme A [peroxisome] + propionate [peroxisome] | several | - | FAA3 | -
short-chain-fatty-acid-CoA ligase (propionate) (reversible) (No4) | 0.00079271 prot_P47912 [cytoplasm] + pmet_r_4679_REV [peroxisome] -> ATP [peroxisome] + coenzyme A [peroxisome] + propionate [peroxisome] | several | - | FAA4 | -
short-chain-fatty-acid-CoA ligase (propionate) (No2) | 0.0095785 prot_P39518 [cytoplasm] + pmet_r_4679 [peroxisome] -> AMP [peroxisome] + diphosphate [peroxisome] + propionyl-CoA [peroxisome] | several | - | FAA2 | -
short-chain-fatty-acid-CoA ligase (propionate) (No3) | 0.0095785 prot_P39002 [cytoplasm] + pmet_r_4679 [peroxisome] -> AMP [peroxisome] + diphosphate [peroxisome] + propionyl-CoA [peroxisome] | several | - | FAA3 | -
short-chain-fatty-acid-CoA ligase (propionate) (No4) | 0.0095785 prot_P47912 [cytoplasm] + pmet_r_4679 [peroxisome] -> AMP [peroxisome] + diphosphate [peroxisome] + propionyl-CoA [peroxisome] | several | - | FAA4 | -

Subsystem: Peroxisome